EMBL GEMs Methylibium petroleiphilum PM1: Inorganic Ion Transport and Metabolism
Organism: Methylibium petroleiphilum PM1
46 reactions and 43 genes.
The model file names no subsystems; reactions are grouped by the subsystem or pathway that their identifiers have in BiGG, VMH, KEGG or MetaCyc, so a group may be only a fragment of its pathway.

1. Calcium / sodium antiporter (1:1)
   Calcium [cytosol] + Sodium [periplasm] ⇌ Sodium [cytosol] + Calcium [periplasm]
   Genes: WP_011829313.1

2. Chloride transport out via proton antiport (2:1) (periplasm)
   H+ [cytosol] + 2 Chloride [periplasm] → 2 Chloride [cytosol] + H+ [periplasm]
   Genes: WP_011827711.1

3. Cuprous Oxidase (Cu+1), EC 1.16.3
   4 Cu+ + 4 H+ + O2 → 4 Cu2+ + 2 H2O  (periplasm)
   Genes: WP_011828095.1 or WP_041929595.1

4. Copper transport in via permease (no H+)
   Cu2+ [periplasm] → Cu2+ [cytosol]
   Genes: WP_011830580.1

5. Copper (Cu+2) ABC transporter (periplasm), EC 3.6.3.4
   ATP [cytosol] + Cu2+ [cytosol] + H2O [cytosol] → ADP [cytosol] + H+ [cytosol] + Phosphate [cytosol] + Cu2+ [periplasm]
   Genes: WP_011831108.1

6. FMNH2-dependent monooxygenase, EC 1.14.14.5
   Reduced FMN + Isethionic acid + O2 → FMN + Glycolaldehyde + H+ + H2O + Sulfite  (cytosol)
   Genes: WP_011827716.1

7. FMNH2-dependent monooxygenase (methanesulfonate), EC 1.14.14.5
   Reduced FMN + Methanesulfonate + O2 → Formaldehyde + FMN + H+ + H2O + Sulfite  (cytosol)
   Genes: WP_011827716.1

8. FMNH2-dependent monooxygenase (ethanesulfonate)
   Ethanesulfonate + Reduced FMN + O2 → Acetaldehyde + FMN + H+ + H2O + Sulfite  (cytosol)
   Genes: WP_011827716.1

9. FMNH2-dependent monooxygenase (butanesulfonate), EC 1.14.14.5
   Butanesulfonate + Reduced FMN + O2 → Butanal + FMN + H+ + H2O + Sulfite  (cytosol)
   Genes: WP_011827716.1

10. FMNH2-dependent monooxygenase (sulfoacetate)
   Reduced FMN + O2 + Sulfoacetate → FMN + Glyoxylate + H+ + H2O + Sulfite  (cytosol)
   Genes: WP_011827716.1

11. Fe-enterobactin transport via ABC system (periplasm), EC 3.6.3.34
   ATP [cytosol] + H2O [cytosol] + Fe-enterobactin [periplasm] → ADP [cytosol] + Fe-enterobactin [cytosol] + H+ [cytosol] + Phosphate [cytosol]

12. Fe-enterobactin reduction (Fe(III)-unloading)
   Flavin adenine dinucleotide reduced + 2 Fe-enterobactin → 2 Enterochelin + Flavin adenine dinucleotide oxidized + 2 Fe2+ + 2 H+  (cytosol)

13. Iron (Fe+2) transport out via proton antiport (periplasm)
   Fe2+ [cytosol] + H+ [periplasm] → H+ [cytosol] + Fe2+ [periplasm]
   Genes: WP_011830722.1

14. Iron (II) transport via ABC system (periplasm)
   ATP [cytosol] + H2O [cytosol] + Fe2+ [periplasm] → ADP [cytosol] + Fe2+ [cytosol] + H+ [cytosol] + Phosphate [cytosol]
   Genes: WP_011828251.1 or WP_011828644.1 or WP_011829585.1

15. Iron (+2) transport in via permease (no H+)
   Fe2+ [periplasm] → Fe2+ [cytosol]
   Genes: WP_011830580.1

16. Ferroxidase, EC 1.16.3.1
   4 Fe2+ + 4 H+ + O2 → 4 Fe3+ + 2 H2O  (periplasm)
   Genes: WP_011828095.1 or WP_041929595.1

17. Iron (III) transport via ABC system (periplasm to cytoplasm), EC 3.6.3.30
   ATP [cytosol] + H2O [cytosol] + Fe3+ [periplasm] → ADP [cytosol] + Fe3+ [cytosol] + H+ [cytosol] + Phosphate [cytosol]
   Genes: WP_011828684.1 and WP_011828970.1 and WP_041930081.1

18. Enterochelin transport (secretion periplasm)
   Enterochelin [periplasm] + H+ [periplasm] → H+ [cytosol] + Enterochelin [extracellular space]
   Genes: WP_011828640.1 or WP_011828871.1

19. Magnesium (+2) transport in via diffusion
   Magnesium [periplasm] → Magnesium [cytosol]
   Genes: WP_011827828.1

20. Molybdate transport via ABC system (periplasm), EC 3.6.3.29
   ATP [cytosol] + H2O [cytosol] + Molybdate [periplasm] → ADP [cytosol] + H+ [cytosol] + Molybdate [cytosol] + Phosphate [cytosol]
   Genes: (WP_011831287.1 and WP_011831288.1 and WP_085984422.1) or (WP_011827723.1 and WP_011827725.1 and WP_011827726.1 and WP_011827727.1)

21. Sodium transport out via proton antiport (cytoplasm to periplasm)
   Sodium [cytosol] + H+ [periplasm] → H+ [cytosol] + Sodium [periplasm]
   Genes: WP_036231897.1

22. Ammonia reversible transport (periplasm)
   Ammonium [periplasm] ⇌ Ammonium [cytosol]
   Genes: WP_011827773.1 (can also be spontaneous)

23. O2 transport via diffusion (periplasm)
   O2 [periplasm] ⇌ O2 [cytosol]
   Genes: none (spontaneous)

24. Phosphate reversible transport via symport (periplasm)
   H+ [periplasm] + Phosphate [periplasm] ⇌ H+ [cytosol] + Phosphate [cytosol]
   Genes: WP_011830591.1

25. Phosphate transport via ABC system (uptake, periplasm), EC 3.6.3.27
   ATP [cytosol] + H2O [cytosol] + Phosphate [periplasm] → ADP [cytosol] + H+ [cytosol] + 2 Phosphate [cytosol]
   Genes: WP_011828871.1 and WP_011828873.1 and WP_011828874.1 and WP_049820778.1

26. Salmochelin S4 Fe III transport via ABC system periplasm
   ATP [cytosol] + H2O [cytosol] + Salmochelin-S4-Fe-III [periplasm] → ADP [cytosol] + H+ [cytosol] + Phosphate [cytosol] + Salmochelin-S4-Fe-III [cytosol]

27. Salmochelin S4 Fe III reduction Fe III unloading
   Flavin adenine dinucleotide reduced + 2 Salmochelin-S4-Fe-III → Flavin adenine dinucleotide oxidized + 2 Fe2+ + 2 H+ + 2 Salmochelin-S4  (cytosol)

28. Salmochelin S4 transport secretion periplasm
   H+ [periplasm] + Salmochelin-S4 [periplasm] → H+ [cytosol] + Salmochelin-S4 [extracellular space]

29. Sulfate transport in via proton symport (periplasm to cytoplasm)
   H+ [periplasm] + Sulfate [periplasm] → H+ [cytosol] + Sulfate [cytosol]
   Genes: WP_011828758.1

30. Sulfate transport via ABC system (periplasm), EC 3.6.3.25
   ATP [cytosol] + H2O [cytosol] + Sulfate [periplasm] → ADP [cytosol] + H+ [cytosol] + Phosphate [cytosol] + Sulfate [cytosol]
   Genes: (WP_011831287.1 and WP_011831288.1 and WP_085984422.1) or (WP_011827723.1 and WP_011827725.1 and WP_011827726.1 and WP_011827727.1)

31. Thiosulfate transport via ABC system (periplasm), EC 3.6.3.25
   ATP [cytosol] + H2O [cytosol] + Thiosulfate [periplasm] → ADP [cytosol] + H+ [cytosol] + Phosphate [cytosol] + Thiosulfate [cytosol]
   Genes: WP_011827723.1 and WP_011827725.1 and WP_011827726.1 and WP_011827727.1

32. Cadmium (Cd+2) transport out via proton antiport (periplasm)
   Cadmium [cytosol] + H+ [periplasm] → H+ [cytosol] + Cadmium [periplasm]
   Genes: WP_011828092.1 or WP_011829254.1 or WP_011829947.1 or WP_011830722.1

33. Cadmium (+2) transport in via permease (no H+)
   Cadmium [periplasm] → Cadmium [cytosol]
   Genes: WP_011830580.1

34. Cobalt (Co+2) transport out via proton antiport (periplasm)
   Co2+ [cytosol] + H+ [periplasm] → H+ [cytosol] + Co2+ [periplasm]
   Genes: WP_011828092.1 or WP_011829254.1 or WP_011829947.1 or WP_011830722.1

35. Cobalt transport in via permease (no H+)
   Co2+ [periplasm] → Co2+ [cytosol]
   Genes: WP_011827828.1 or WP_011830580.1

36. Potassium ABC transporter (periplasm), EC 3.6.3.12
   ATP [cytosol] + H2O [cytosol] + Potassium [periplasm] → ADP [cytosol] + H+ [cytosol] + Potassium [cytosol] + Phosphate [cytosol]
   Genes: WP_011830093.1 and WP_011830094.1 and WP_011830095.1

37. Potassium transport out via proton antiport (periplasm)
   Potassium [cytosol] + H+ [periplasm] → H+ [cytosol] + Potassium [periplasm]
   Genes: WP_011827713.1 or WP_036231897.1 or WP_036249769.1 or WP_049820797.1

38. Potassium transport in via proton symport (periplasm)
   H+ [periplasm] + Potassium [periplasm] → H+ [cytosol] + Potassium [cytosol]
   Genes: WP_011827775.1

39. Manganese (Mn+2) transport out via proton antiport (periplasm)
   Mn2+ [cytosol] + H+ [periplasm] → H+ [cytosol] + Mn2+ [periplasm]
   Genes: WP_011828092.1 or WP_011829254.1 or WP_011829947.1 or WP_011830722.1

40. Manganese transport in via permease (no H+)
   Mn2+ [periplasm] → Mn2+ [cytosol]
   Genes: WP_011830580.1

41. Nickle (Ni+2) transport out via proton antiport (periplasm)
   Nickel [cytosol] + H+ [periplasm] → H+ [cytosol] + Nickel [periplasm]
   Genes: WP_011828092.1 or WP_011829254.1 or WP_011829947.1 or WP_011830722.1

42. Nickel (+2) transport in via permease (no H+)
   Nickel [periplasm] → Nickel [cytosol]
   Genes: WP_011827828.1

43. Nitrite transport in via proton symport, reversible (periplasm)
   H+ [periplasm] + Nitrite [periplasm] ⇌ H+ [cytosol] + Nitrite [cytosol]
   Genes: WP_011829307.1

44. Nitrate transport in via nitrite antiport (periplasm)
   Nitrite [cytosol] + Nitrate [periplasm] → Nitrate [cytosol] + Nitrite [periplasm]
   Genes: WP_011829306.1 or WP_011829307.1

45. Zinc (Zn+2) transport out via proton antiport (periplasm)
   Zinc [cytosol] + H+ [periplasm] → H+ [cytosol] + Zinc [periplasm]
   Genes: WP_011828092.1 or WP_011829254.1 or WP_011829947.1 or WP_011830722.1

46. Zinc transport in via permease (no H+)
   Zinc [periplasm] → Zinc [cytosol]
   Genes: WP_011830580.1